Organism: Caldanaerovirga acetigignens. Proteins placed by automatic annotation (unreviewed entries).

Sub-pathway: AMP from IMP
Step 1 of 2: adenylosuccinate synthase (EC 6.3.4.4). Genes: purA (SAMN05660826_00389, A0A1M7GMI8)
  IMP + L-aspartate + GTP = N(6)-(1,2-dicarboxyethyl)-AMP + GDP + phosphate + 2 H(+) [RHEA:15753]
Step 2 of 2: adenylosuccinate lyase (EC 4.3.2.2). Genes: SAMN05660826_01860 (A0A1M7LAP7)
  (2S)-2-[5-amino-1-(5-phospho-beta-D-ribosyl)imidazole-4-carboxamido]succinate = 5-amino-1-(5-phospho-beta-D-ribosyl)imidazole-4-carboxamide + fumarate [RHEA:23920]
  N(6)-(1,2-dicarboxyethyl)-AMP = fumarate + AMP [RHEA:16853]

Pathway: AMP biosynthesis via de novo pathway (purine metabolism) in Caldanaerovirga acetigignens.
